One subsystem of AGORA2 Lactobacillus vaginalis ERR2221166, a genome-scale metabolic model of Lactobacillus vaginalis ERR2221166, version 2.01: 7 reactions and 10 genes.
Reactions are grouped by the subsystem they have in other AGORA2 strains.

reaction | equation | compartment | EC | gene rule | PMID
ATP synthase (four protons for one ATP) | ADP [cytoplasm] + 4 H+ [extracellular] + phosphate [cytoplasm] -> ATP [cytoplasm] + H2O [cytoplasm] + 3 H+ [cytoplasm] | several | 3.6.3.14 | ERR2221166.contigs.RAST.CDS.535 and unknown gene and ERR2221166.contigs.RAST.CDS.536 and unknown genes and ERR2221166.contigs.RAST.CDS.538 and ERR2221166.contigs.RAST.CDS.539 and unknown gene and ERR2221166.contigs.RAST.CDS.537 | -
cytochrome oxidase bd (ubiquinol-8: 2 protons) | 2 H+ [cytoplasm] + 0.5 O2 [cytoplasm] + Ubiquinol-8 [cytoplasm] -> H2O [cytoplasm] + 2 H+ [extracellular] + Ubiquinone-8 [cytoplasm] | several | 1.10.3.14 | (ERR2221166.contigs.RAST.CDS.118 and ERR2221166.contigs.RAST.CDS.119) or unknown genes and ERR2221166.contigs.RAST.CDS.117 and unknown gene and ERR2221166.contigs.RAST.CDS.116 and unknown gene) | -
hydrogenase (ubiquinone-8: 2 protons) | Hydrogen [cytoplasm] + 2 H+ [cytoplasm] + Ubiquinone-8 [cytoplasm] -> 2 H+ [extracellular] + Ubiquinol-8 [cytoplasm] | several | 1.12.99.6 | unknown genes and ERR2221166.contigs.RAST.CDS.119 and unknown genes | -
NADH dehydrogenase (ubiquinone-8 ) | H+ + NADH + Ubiquinone-8 -> NAD+ + Ubiquinol-8 | cytoplasm | 1.6.5.3 | ERR2221166.contigs.RAST.CDS.115 | -
NADH dehydrogenase (demethylmenaquinone-8 & 0 protons) | 2-Demethylmenaquinone 8 + H+ + NADH -> 2-Demethylmenaquinol 8 + NAD+ | cytoplasm | 1.6.5.3 | ERR2221166.contigs.RAST.CDS.115 | -
cytochrome oxidase bd (menaquinol-8: 2 protons) | 2 H+ [cytoplasm] + Menaquinol 8 [cytoplasm] + 0.5 O2 [cytoplasm] -> H2O [cytoplasm] + 2 H+ [extracellular] + Menaquinone 8 [cytoplasm] | several | 1.10.3.12 | ERR2221166.contigs.RAST.CDS.119 or ERR2221166.contigs.RAST.CDS.118 | -
NADH dehydrogenase (menaquinone-8 & 0 protons) | H+ + Menaquinone 8 + NADH -> Menaquinol 8 + NAD+ | cytoplasm | 1.6.5.3 | ERR2221166.contigs.RAST.CDS.115 | -

Genes: ERR2221166.contigs.RAST.CDS.535, ERR2221166.contigs.RAST.CDS.536, ERR2221166.contigs.RAST.CDS.538, ERR2221166.contigs.RAST.CDS.539, ERR2221166.contigs.RAST.CDS.537, ERR2221166.contigs.RAST.CDS.118, ERR2221166.contigs.RAST.CDS.119, ERR2221166.contigs.RAST.CDS.117, ERR2221166.contigs.RAST.CDS.116, ERR2221166.contigs.RAST.CDS.115

Subsystem: Respiration